MapMan bin: Protein homeostasis > ubiquitin-proteasome system > ubiquitin-fold protein deconjugation > ubiquitin deconjugation > UBP deubiquitinase activities
Species: Amborella trichopoda
Database: MapMan bin assignment (PLAZA 5.0)
Identifier: 19.2.3.1.1
Parent bin: Protein homeostasis > ubiquitin-proteasome system > ubiquitin-fold protein deconjugation > ubiquitin deconjugation
Child terms with annotated genes: Protein homeostasis > ubiquitin-proteasome system > ubiquitin-fold protein deconjugation > ubiquitin deconjugation > UBP deubiquitinase activities > deubiquitinase (UBP1-2) (1); Protein homeostasis > ubiquitin-proteasome system > ubiquitin-fold protein deconjugation > ubiquitin deconjugation > UBP deubiquitinase activities > deubiquitinase (UBP25) (1); Protein homeostasis > ubiquitin-proteasome system > ubiquitin-fold protein deconjugation > ubiquitin deconjugation > UBP deubiquitinase activities > deubiquitinase (UBP26) (1); Protein homeostasis > ubiquitin-proteasome system > ubiquitin-fold protein deconjugation > ubiquitin deconjugation > UBP deubiquitinase activities > deubiquitinase (UBP27) (1); Protein homeostasis > ubiquitin-proteasome system > ubiquitin-fold protein deconjugation > ubiquitin deconjugation > UBP deubiquitinase activities > deubiquitinase (UBP3-4) (1); Protein homeostasis > ubiquitin-proteasome system > ubiquitin-fold protein deconjugation > ubiquitin deconjugation > UBP deubiquitinase activities > deubiquitinase (UBP5/8-11) (3); Protein homeostasis > ubiquitin-proteasome system > ubiquitin-fold protein deconjugation > ubiquitin deconjugation > UBP deubiquitinase activities > deubiquitinase (UBP6-7) (1); Protein homeostasis > ubiquitin-proteasome system > ubiquitin-fold protein deconjugation > ubiquitin deconjugation > UBP deubiquitinase activities > deubiquitinase (UBP12-13) (1); Protein homeostasis > ubiquitin-proteasome system > ubiquitin-fold protein deconjugation > ubiquitin deconjugation > UBP deubiquitinase activities > deubiquitinase (UBP15-21) (3); Protein homeostasis > ubiquitin-proteasome system > ubiquitin-fold protein deconjugation > ubiquitin deconjugation > UBP deubiquitinase activities > deubiquitinase (UBP22) (1); Protein homeostasis > ubiquitin-proteasome system > ubiquitin-fold protein deconjugation > ubiquitin deconjugation > UBP deubiquitinase activities > deubiquitinase (UBP23) (1); Protein homeostasis > ubiquitin-proteasome system > ubiquitin-fold protein deconjugation > ubiquitin deconjugation > UBP deubiquitinase activities > deubiquitinase (UBP24) (1)

Protein homeostasis > ubiquitin-proteasome system > ubiquitin-fold protein deconjugation > ubiquitin deconjugation > UBP deubiquitinase activities > deubiquitinase (UBP1-2) (1):
- ATR0609G080

Protein homeostasis > ubiquitin-proteasome system > ubiquitin-fold protein deconjugation > ubiquitin deconjugation > UBP deubiquitinase activities > deubiquitinase (UBP25) (1):
- ATR1098G138

Protein homeostasis > ubiquitin-proteasome system > ubiquitin-fold protein deconjugation > ubiquitin deconjugation > UBP deubiquitinase activities > deubiquitinase (UBP26) (1):
ATR0006G074

Protein homeostasis > ubiquitin-proteasome system > ubiquitin-fold protein deconjugation > ubiquitin deconjugation > UBP deubiquitinase activities > deubiquitinase (UBP27) (1):
ATR0584G096

Protein homeostasis > ubiquitin-proteasome system > ubiquitin-fold protein deconjugation > ubiquitin deconjugation > UBP deubiquitinase activities > deubiquitinase (UBP3-4) (1):
- ATR0782G151

Protein homeostasis > ubiquitin-proteasome system > ubiquitin-fold protein deconjugation > ubiquitin deconjugation > UBP deubiquitinase activities > deubiquitinase (UBP5/8-11) (3):
ATR0304G032, ATR0609G013, ATR0697G235

Protein homeostasis > ubiquitin-proteasome system > ubiquitin-fold protein deconjugation > ubiquitin deconjugation > UBP deubiquitinase activities > deubiquitinase (UBP6-7) (1):
ATR0789G134

Protein homeostasis > ubiquitin-proteasome system > ubiquitin-fold protein deconjugation > ubiquitin deconjugation > UBP deubiquitinase activities > deubiquitinase (UBP12-13) (1):
ATR0697G188

Protein homeostasis > ubiquitin-proteasome system > ubiquitin-fold protein deconjugation > ubiquitin deconjugation > UBP deubiquitinase activities > deubiquitinase (UBP15-21) (3):
ATR0022G050, ATR1091G070, ATR0580G013

Protein homeostasis > ubiquitin-proteasome system > ubiquitin-fold protein deconjugation > ubiquitin deconjugation > UBP deubiquitinase activities > deubiquitinase (UBP22) (1):
- ATR0580G183

Protein homeostasis > ubiquitin-proteasome system > ubiquitin-fold protein deconjugation > ubiquitin deconjugation > UBP deubiquitinase activities > deubiquitinase (UBP23) (1):
ATR0739G085

Protein homeostasis > ubiquitin-proteasome system > ubiquitin-fold protein deconjugation > ubiquitin deconjugation > UBP deubiquitinase activities > deubiquitinase (UBP24) (1):
- ATR0721G058
